Pathway: Aminoacyl-tRNA biosynthesis - Megasphaera massiliensis
KEGG pathway mmax00970
Organism: Megasphaera massiliensis (Prokaryotes > Bacteria > other Bacillota > Megasphaera)
Derived from the reference map by orthology, which does not show that the pathway is active here.
Class: Genetic Information Processing > Translation

Reactions
  L-Tyrosine => L-Tyrosyl-tRNA(Tyr). ATP + L-Tyrosine + tRNA(Tyr) <=> AMP + Diphosphate + L-Tyrosyl-tRNA(Tyr) (R02918, EC 6.1.1.1). Catalysed by tyrosyl-tRNA synthetase: tyrS (LCQ47_06055).
  L-Alanine => L-Alanyl-tRNA. ATP + L-Alanine + tRNA(Ala) <=> AMP + Diphosphate + L-Alanyl-tRNA (R03038, EC 6.1.1.7). Catalysed by alanyl-tRNA synthetase: alaS (LCQ47_03285).
  L-Arginine => L-Arginyl-tRNA(Arg). ATP + L-Arginine + tRNA(Arg) <=> AMP + Diphosphate + L-Arginyl-tRNA(Arg) (R03646, EC 6.1.1.19). Catalysed by arginyl-tRNA synthetase: argS (LCQ47_05415).
  L-Asparaginyl-tRNA(Asn) => L-Aspartyl-tRNA(Asn). L-Asparaginyl-tRNA(Asn) + L-Glutamate + Orthophosphate + ADP <=> L-Aspartyl-tRNA(Asn) + L-Glutamine + ATP + H2O (R04212, EC 6.3.5.6). Catalysed by aspartyl-tRNA(Asn)/glutamyl-tRNA(Gln) amidotransferase subunit A: gatA (LCQ47_01700); aspartyl-tRNA(Asn)/glutamyl-tRNA(Gln) amidotransferase subunit B: gatB (LCQ47_01695); aspartyl-tRNA(Asn)/glutamyl-tRNA(Gln) amidotransferase subunit C: gatC (LCQ47_01705).
  L-Cysteine => L-Cysteinyl-tRNA(Cys). ATP + L-Cysteine + tRNA(Cys) <=> AMP + Diphosphate + L-Cysteinyl-tRNA(Cys) (R03650, EC 6.1.1.16). Catalysed by cysteinyl-tRNA synthetase: cysS (LCQ47_12135).
  L-Glutamate => L-Glutamyl-tRNA(Gln). ATP + L-Glutamate + tRNA(Gln) <=> AMP + Diphosphate + L-Glutamyl-tRNA(Gln) (R03651, EC 6.1.1.24). Catalysed by nondiscriminating glutamyl-tRNA synthetase: gltX (LCQ47_12130).
  L-Glutamine => Glutaminyl-tRNA. ATP + L-Glutamine + tRNA(Gln) <=> AMP + Diphosphate + Glutaminyl-tRNA (R03652, EC 6.1.1.18). Catalysed by glutaminyl-tRNA synthetase: LCQ47_01735.
  Glutaminyl-tRNA => L-Glutamyl-tRNA(Gln). Glutaminyl-tRNA + L-Glutamate + Orthophosphate + ADP <=> L-Glutamyl-tRNA(Gln) + L-Glutamine + ATP + H2O (R03905, EC 6.3.5.7). Catalysed by aspartyl-tRNA(Asn)/glutamyl-tRNA(Gln) amidotransferase subunit A: gatA; aspartyl-tRNA(Asn)/glutamyl-tRNA(Gln) amidotransferase subunit B: gatB; aspartyl-tRNA(Asn)/glutamyl-tRNA(Gln) amidotransferase subunit C: gatC.
  Glycine => Glycyl-tRNA(Gly). ATP + Glycine + tRNA(Gly) <=> AMP + Diphosphate + Glycyl-tRNA(Gly) (R03654, EC 6.1.1.14). Catalysed by glycyl-tRNA synthetase alpha chain: glyQ (LCQ47_02040); glycyl-tRNA synthetase beta chain: glyS (LCQ47_02035).
  L-Histidine => L-Histidyl-tRNA(His). ATP + L-Histidine + tRNA(His) <=> AMP + Diphosphate + L-Histidyl-tRNA(His) (R03655, EC 6.1.1.21). Catalysed by histidyl-tRNA synthetase: hisS (LCQ47_00465).
  L-Isoleucine => L-Isoleucyl-tRNA(Ile). ATP + L-Isoleucine + tRNA(Ile) <=> AMP + Diphosphate + L-Isoleucyl-tRNA(Ile) (R03656, EC 6.1.1.5). Catalysed by isoleucyl-tRNA synthetase: ileS (LCQ47_10625).
  L-Leucine => L-Leucyl-tRNA. ATP + L-Leucine + tRNA(Leu) <=> AMP + Diphosphate + L-Leucyl-tRNA (R03657, EC 6.1.1.4). Catalysed by leucyl-tRNA synthetase: leuS (LCQ47_11715).
  L-Lysine => L-Lysyl-tRNA. ATP + L-Lysine + tRNA(Lys) <=> AMP + Diphosphate + L-Lysyl-tRNA (R03658, EC 6.1.1.6). Catalysed by lysyl-tRNA synthetase, class II: lysS (LCQ47_05295).
  L-Methionine => L-Methionyl-tRNA. ATP + L-Methionine + tRNA(Met) <=> AMP + Diphosphate + L-Methionyl-tRNA (R03659, EC 6.1.1.10). Catalysed by methionyl-tRNA synthetase: metG (LCQ47_08540).
  L-Methionyl-tRNA + 10-Formyltetrahydrofolate <=> Tetrahydrofolate + N-Formylmethionyl-tRNA (R03940, EC 2.1.2.9). Catalysed by methionyl-tRNA formyltransferase: fmt (LCQ47_02590).
  L-Phenylalanine => L-Phenylalanyl-tRNA(Phe). ATP + L-Phenylalanine + tRNA(Phe) <=> AMP + Diphosphate + L-Phenylalanyl-tRNA(Phe) (R03660, EC 6.1.1.20). Catalysed by phenylalanyl-tRNA synthetase alpha chain: pheS (LCQ47_03335); phenylalanyl-tRNA synthetase beta chain: pheT (LCQ47_03330).
  L-Proline => L-Prolyl-tRNA(Pro). ATP + L-Proline + tRNA(Pro) <=> AMP + Diphosphate + L-Prolyl-tRNA(Pro) (R03661, EC 6.1.1.15). Catalysed by prolyl-tRNA synthetase: LCQ47_02735.
  L-Serine => L-Seryl-tRNA(Ser). ATP + L-Serine + tRNA(Ser) <=> AMP + Diphosphate + L-Seryl-tRNA(Ser) (R03662, EC 6.1.1.11). Catalysed by seryl-tRNA synthetase: serS (LCQ47_09875).
  L-Threonine => L-Threonyl-tRNA(Thr). ATP + L-Threonine + tRNA(Thr) <=> AMP + Diphosphate + L-Threonyl-tRNA(Thr) (R03663, EC 6.1.1.3). Catalysed by threonyl-tRNA synthetase: thrS (LCQ47_11740).
  L-Tryptophan => L-Tryptophanyl-tRNA(Trp). ATP + L-Tryptophan + tRNA(Trp) <=> AMP + Diphosphate + L-Tryptophanyl-tRNA(Trp) (R03664, EC 6.1.1.2). Catalysed by tryptophanyl-tRNA synthetase: trpS (LCQ47_10650).
  L-Valine => L-Valyl-tRNA(Val). ATP + L-Valine + tRNA(Val) <=> AMP + Diphosphate + L-Valyl-tRNA(Val) (R03665, EC 6.1.1.9). Catalysed by valyl-tRNA synthetase: LCQ47_04845.
  L-Aspartate => L-Aspartyl-tRNA(Asp). tRNA(Asp) + L-Aspartate + ATP <=> L-Aspartyl-tRNA(Asp) + Diphosphate + AMP (R05577, EC 6.1.1.12). Catalysed by aspartyl-tRNA synthetase: aspS (LCQ47_00470).
  L-Glutamate => L-Glutamyl-tRNA(Glu). tRNA(Glu) + L-Glutamate + ATP <=> L-Glutamyl-tRNA(Glu) + Diphosphate + AMP (R05578, EC 6.1.1.17, 6.1.1.24). Catalysed by glutamyl-tRNA synthetase: gluQRS (LCQ47_03450); nondiscriminating glutamyl-tRNA synthetase: gltX.
  L-Serine => L-Seryl-tRNA(Sec). ATP + L-Serine + tRNA(Sec) <=> AMP + Diphosphate + L-Seryl-tRNA(Sec) (R08218, EC 6.1.1.11). Catalysed by seryl-tRNA synthetase: serS.
  L-Seryl-tRNA(Sec) => L-Selenocysteinyl-tRNA(Sec). L-Seryl-tRNA(Sec) + Selenophosphoric acid <=> L-Selenocysteinyl-tRNA(Sec) + Orthophosphate (R08219, EC 2.9.1.1). Catalysed by L-seryl-tRNA(Ser) seleniumtransferase: selA (LCQ47_06790).

Other genes on the map
  LCQ47_00225: tRNA-Ala [K14218]
  LCQ47_05540: tRNA-Ala [K14218]
  LCQ47_08395: tRNA-Ala [K14218]
  LCQ47_10245: tRNA-Ala [K14218]
  LCQ47_10890: tRNA-Ala [K14218]
  LCQ47_01665: tRNA-Arg [K14219]
  LCQ47_01670: tRNA-Arg [K14219]
  LCQ47_04600: tRNA-Arg [K14219]
  LCQ47_06380: tRNA-Arg [K14219]
  LCQ47_10910: tRNA-Arg [K14219]
  LCQ47_06875: tRNA-Asn [K14220]
  LCQ47_08560: tRNA-Asn [K14220]
  LCQ47_10970: tRNA-Asn [K14220]
  LCQ47_09485: tRNA-Asp [K14221]
  LCQ47_09500: tRNA-Asp [K14221]
  LCQ47_10050: tRNA-Asp [K14221]
  LCQ47_10065: tRNA-Cys [K14222]
  LCQ47_05475: tRNA-Gln [K14223]
  LCQ47_06870: tRNA-Gln [K14223]
  LCQ47_08565: tRNA-Gln [K14223]
  LCQ47_06860: tRNA-Glu [K14224]
  LCQ47_08575: tRNA-Glu [K14224]
  LCQ47_10975: tRNA-Glu [K14224]
  LCQ47_01675: tRNA-Gly [K14225]
  LCQ47_06100: tRNA-Gly [K14225]
  LCQ47_06880: tRNA-Gly [K14225]
  LCQ47_08555: tRNA-Gly [K14225]
  LCQ47_10060: tRNA-Gly [K14225]
  LCQ47_05480: tRNA-His [K14226]
  LCQ47_04325: tRNA-Ile [K14227]
  LCQ47_04330: tRNA-Ile [K14227]
  LCQ47_10885: tRNA-Ile [K14227]
  LCQ47_00075: tRNA-Leu [K14228]
  LCQ47_00820: tRNA-Leu [K14228]
  LCQ47_09495: tRNA-Leu [K14228]
  LCQ47_09505: tRNA-Leu [K14228]
  LCQ47_10070: tRNA-Leu [K14228]
  LCQ47_10385: tRNA-Leu [K14228]
  LCQ47_04000: tRNA-Lys [K14229]
  LCQ47_05470: tRNA-Lys [K14229]
  LCQ47_06865: tRNA-Lys [K14229]
  LCQ47_08570: tRNA-Lys [K14229]
  LCQ47_01845: tRNA-Ile [K14230]
  LCQ47_06180: tRNA-Met [K14230]
  LCQ47_06190: tRNA-Met [K14230]
  LCQ47_09490: tRNA-Phe [K14231]
  LCQ47_10055: tRNA-Phe [K14231]
  LCQ47_01680: tRNA-Pro [K14232]
  LCQ47_04495: tRNA-Pro [K14232]
  LCQ47_10215: tRNA-Pro [K14232]
  LCQ47_10520: tRNA-Pro [K14232]
  LCQ47_02910: tRNA-Ser [K14233]
  LCQ47_04490: tRNA-Ser [K14233]
  LCQ47_05515: tRNA-Ser [K14233]
  LCQ47_09635: tRNA-Ser [K14233]
  LCQ47_10525: tRNA-Ser [K14233]
  LCQ47_06185: tRNA-Thr [K14234]
  LCQ47_06200: tRNA-Thr [K14234]
  LCQ47_08360: tRNA-Thr [K14234]
  LCQ47_10905: tRNA-Trp [K14235]
  LCQ47_06195: tRNA-Tyr [K14236]
  LCQ47_03250: tRNA-Val [K14237]
  LCQ47_06855: tRNA-Val [K14237]
  LCQ47_08580: tRNA-Val [K14237]
  LCQ47_11545: tRNA-Val [K14237]
  LCQ47_08845: tRNA-Sec [K14238]
  LCQ47_08930: tRNA-Sec [K14238]
